Organism: Kroppenstedtia pulmonis. Proteins placed by automatic annotation (unreviewed entries).

Sub-pathway: phosphatidylethanolamine from CDP-diacylglycerol
Step 2 of 2: phosphatidylserine decarboxylase (EC 4.1.1.65). Genes: psd (GXN76_11995, A0A7D4C7W0)
  a 1,2-diacyl-sn-glycero-3-phospho-L-serine + H(+) = a 1,2-diacyl-sn-glycero-3-phosphoethanolamine + CO2 [RHEA:20828]

Pathway: phosphatidylethanolamine biosynthesis (phospholipid metabolism) in Kroppenstedtia pulmonis.
